Organism: Malus domestica
Source: MapMan bin assignment (PLAZA 5.0)

CCB maturation system (9):
MD04G1090800, MD09G1002500, MD12G1162900, MD13G1007500, MD13G1084200, MD13G1243600, MD16G1000600, MD16G1250200, MD17G1006700

CCS maturation system (4):
MD03G1219200, MD05G1072000, MD10G1082600, MD11G1237300

Factor (2):
MD02G1297000 MD07G1027000

Factor (2):
MD09G1073800, MD17G1065300

Factor (3):
MD17G1248400, MD15G1273400, MD02G1158600

Factor (2):
MD06G1228200, MD14G1237400

MapMan bin: Photosynthesis > photophosphorylation > cytochrome b6/f complex > assembly
Identifier: 1.1.2.9
Parent bin: Photosynthesis > photophosphorylation > cytochrome b6/f complex
Child terms with annotated genes: Photosynthesis > photophosphorylation > cytochrome b6/f complex > assembly > CCB cytochrome b6 maturation system (system IV) (9); Photosynthesis > photophosphorylation > cytochrome b6/f complex > assembly > CCS cytochrome f/c6 maturation system (system II) (4); Photosynthesis > photophosphorylation > cytochrome b6/f complex > assembly > assembly factor (HCF153) (2); Photosynthesis > photophosphorylation > cytochrome b6/f complex > assembly > assembly factor (HCF222) (2); Photosynthesis > photophosphorylation > cytochrome b6/f complex > assembly > assembly factor (HCF164) (3); Photosynthesis > photophosphorylation > cytochrome b6/f complex > assembly > assembly factor (DAC) (2)
